One subsystem of Gut microbiome atlas model msp_1370, a genome-scale metabolic model of unclassified RF39 Mollicutes (metagenomic species pangenome msp_1370): 10 reactions.
The model file names no subsystems; reactions are grouped by the subsystem or pathway that their identifiers have in BiGG, VMH, KEGG or MetaCyc, so a group may be only a fragment of its pathway.

1. 5-Aminolevulinate hydro-lyase(adding 5-aminolevulinate and, EC 4.2.1.24
   2 5-Aminolevulinate -> 2 H2O + H+ + Porphobilinogen  (cytosol)

2. Porphobilinogen ammonia-lyase (polymerizing), EC 2.5.1.61, 4.3.1.8
   H2O + 4 Porphobilinogen -> 4 NH3 + Hydroxymethylbilane  (cytosol)

3. Hydroxymethylbilane hydro-lyase(cyclizing), EC 4.2.1.75
   Hydroxymethylbilane <-> H2O + UroporphyrinogenIII  (cytosol)

4. Protoporphyrin ferro-lyase, EC 4.99.1.1
   Protoporphyrin + Fe2+ -> Heme + 2 H+  (cytosol)

5. (S)-4-Amino-5-oxopentanoate 4,5-aminomutase, EC 5.4.3.8
   5-Aminolevulinate <-> L-Glutamate1-semialdehyde  (cytosol)

6. L-glutamate-semialdehyde: NADP+, EC 1.2.1.70
   NADPH + H+ + L-Glutamyl-tRNA-Glu <-> NADP + L-Glutamate1-semialdehyde + tRNA-Glu  (cytosol)

7. L-Glutamate:tRNA(Glu) ligase (AMP-forming), EC 6.1.1.17, 6.1.1.24
   ATP + L-Glutamate + H+ + tRNA-Glu -> PPi + AMP + L-Glutamyl-tRNA-Glu  (cytosol)

8. alpha-ribazole 5-phosphate phosphatase, EC 3.1.3.73
   H2O + alpha-Ribazole 5'-phosphate -> Phosphate + H+ + alpha-Ribazole  (cytosol)

9. S-Adenosyl-L-methionine:1-precorrin-6Y C5,15-methyltransferase, EC 2.1.1.132
   2 S-Adenosyl-L-methionine + Precorrin 6B <-> CO2 + 2 S-Adenosyl-homocysteine + 2 H+ + Precorrin 8  (cytosol)

10. coproporphyrinogen-III:S-adenosyl-L-methionine, EC 1.3.99.22
   2 S-Adenosyl-L-methionine + CoproporphyrinogenIII <-> 2 CO2 + 2 L-Methionine + ProtoporphyrinogenIX + 2 5'-Deoxyadenosine  (cytosol)

Subsystem: Porphyrin and chlorophyll metabolism